Adenosylcobalamin biosynthesis in Streptococcus varani

Class: Cofactor biosynthesis. Proteins placed by automatic annotation (unreviewed entries).

Sub-pathway: cob(II)yrinate a,c-diamide from sirohydrochlorin (anaerobic route)
Step 6 of 10: cobalt-precorrin-5B (C(1))-methyltransferase (EC 2.1.1.195). Genes: cbiD (BN1356_01977, A0A0E4CTD7)
  Co-precorrin-5B + S-adenosyl-L-methionine = Co-precorrin-6A + S-adenosyl-L-homocysteine [RHEA:26285]
Step 10 of 10: cobyrinate a,c-diamide synthase (glutamine-hydrolyzing) (EC 6.3.5.11). Genes: cbiA (BN1356_01981, A0A0E4CTE9)
  cob(II)yrinate + 2 L-glutamine + 2 ATP + 2 H2O = cob(II)yrinate a,c diamide + 2 L-glutamate + 2 ADP + 2 phosphate + 2 H(+) [RHEA:26289]

Sub-pathway: adenosylcobalamin from cob(II)yrinate a,c-diamide
Step 2 of 7: corrinoid adenosyltransferase (EC 2.5.1.17). Genes: BN1356_01961 (A0A0E4H5B2), BN1356_01982 (A0A0E4H5C2)
  2 cob(II)alamin + reduced [electron-transfer flavoprotein] + 2 ATP = 2 adenosylcob(III)alamin + 2 triphosphate + oxidized [electron-transfer flavoprotein] + 3 H(+) [RHEA:28671]
  2 cob(II)yrinate a,c diamide + reduced [electron-transfer flavoprotein] + 2 ATP = 2 adenosylcob(III)yrinate a,c-diamide + 2 triphosphate + oxidized [electron-transfer flavoprotein] + 3 H(+) [RHEA:11528]
Step 5 of 7: adenosylcobinamide-phosphate guanylyltransferase (EC 2.7.7.62); adenosylcobinamide kinase (EC 2.7.1.156). Genes: cobU (BN1356_01954, A0A0E3WFJ1)
  adenosylcob(III)inamide phosphate + GTP + H(+) = adenosylcob(III)inamide-GDP + diphosphate [RHEA:22712]
  adenosylcob(III)inamide + ATP = adenosylcob(III)inamide phosphate + ADP + H(+) [RHEA:15769]
  adenosylcob(III)inamide + GTP = adenosylcob(III)inamide phosphate + GDP + H(+) [RHEA:15765]
Step 7 of 7: adenosylcobinamide-GDP ribazoletransferase (EC 2.7.8.26). Genes: cobS (BN1356_01953, A0A0E4H8Y4)
  alpha-ribazole + adenosylcob(III)inamide-GDP = adenosylcob(III)alamin + GMP + H(+) [RHEA:16049]
  alpha-ribazole 5'-phosphate + adenosylcob(III)inamide-GDP = adenosylcob(III)alamin 5'-phosphate + GMP + H(+) [RHEA:23560]

Not placed at a step:
Member: threonine-phosphate decarboxylase (EC 4.1.1.81). Genes: BN1356_01985 (A0A0E4H8Z8)
  O-phospho-L-threonine + H(+) = (R)-1-aminopropan-2-yl phosphate + CO2 [RHEA:11492]
Other members. Genes: cobM (BN1356_01974, A0A0E3WFJ5), cbiC_2 (BN1356_01979, A0A0E3WFJ6), BN1356_01971 (A0A0E4CTD5), cobQ (BN1356_01962, A0A0E4CTE3), BN1356_01968 (A0A0E4CTE5), cobL (BN1356_01975, A0A0E4CTE7), cbiM (BN1356_01967, A0A0E4H4X8), cbiC_1 (BN1356_01978, A0A0E4H4Y2), BN1356_01972 (A0A0E4H5B6), cobD (BN1356_01980, A0A0E4H5U7), cbiN (BN1356_01966, A0A0E4H692), BN1356_01976 (A0A0E4H696)
